Organism: Zunongwangia profunda SM-A87, genome GCF_000023465.1 (Bacteroidota); 2 of 5 orthologous groups of one pathway present.

- XapA, Purine nucleoside phosphorylase (COG0005; EC 2.4.2.1): ZPR_RS19810 (WP_013073572.1, 270 aa)
- HptA, Hypoxanthine-guanine phosphoribosyltransferase (COG0634; EC 2.4.2.8): ZPR_RS18475 (WP_041579092.1, 176 aa)
Not found in this genome: DeoD (COG0813), Apt (COG0503), Hpt1 (COG2236)

Pathway or system: Purine salvage.
